A KEGG organism pathway
Organism: Limosilactobacillus fermentum F-6 (Prokaryotes > Bacteria > Bacilli > Limosilactobacillus)
The steps and any description are KEGG's general ones. This genome's genes are matched to them by orthology.

## Interactions and regulation (reference wiring, genes placed by orthology)
* Key: -> activation, -| inhibition, => induced expression, =| repressed expression, --- binding, -+- dissociation, ..> indirect effect, -/- lost interaction, ... state change.
* LBFF_0016 [vicK] -> LBFF_0015 [vicR] (phosphorylation)
* Oxygen is linked to LBFF_1175 [nreB] (relation type not given)
* LBFF_1175 [nreB] -> LBFF_1176 [nreC] (phosphorylation)
* LBFF_1176 [nreC] => LBFF_1174 [nreA]; LBFF_1175 [nreB]; LBFF_1176 [nreC]; LBFF_1167 [narG]; LBFF_1166 [narH]; LBFF_1165 [narJ]; LBFF_1164 [narI]
* LBFF_1409 [arlS] -> LBFF_1410 [arlR] (phosphorylation)

## Genes
* LBFF_1342: Two-component response regulator [K07658]
* LBFF_1341: Phosphate ABC transporter substrate-binding component [K02040]
* LBFF_0020: S1 family peptidase [K04771; EC 3.4.21.107]
* LBFF_0016: Sensory box histidine kinase VicK [K07652; EC 2.7.13.3]
* LBFF_0015: Two component transcriptional regulator, winged helix family [K07668]
* LBFF_0001: Chromosomal replication initiator protein dnaA [K02313]
* LBFF_0063: D-alanine-poly(Phosphoribitol) ligase, subunit 1 [K03367; EC 6.1.1.13]
* LBFF_0062: Membrane bound O-acyl transferase, MBOAT family protein [K03739]
* LBFF_0061: D-alanine-poly(Phosphoribitol) ligase, subunit 2 [K14188; EC 6.1.1.13]
* LBFF_0060: D-alanyl transfer protein [K03740]
* LBFF_1714: Lysyl-tRNA synthetase [K14205; EC 2.3.2.3]
* LBFF_1715: Lysyl-tRNA synthetase (Class II) [K14205; EC 2.3.2.3]
* LBFF_1409: Sensor protein [K18940; EC 2.7.13.3]
* LBFF_1410: Two component transcriptional regulator, winged helix family [K18941]
* LBFF_1728: [citrate (Pro-3S)-lyase] ligase [K01910; EC 6.2.1.22]
* LBFF_1036: Citrate lyase synthetase [K01910; EC 6.2.1.22]
* LBFF_1727: Citrate lyase subunit gamma [K01646]
* LBFF_1035: Citrate lyase subunit gamma [K01646]
* LBFF_1726: Citrate lyase, beta chain [K01644; EC 4.1.3.34]
* LBFF_1034: Citrate lyase, beta chain [K01644; EC 4.1.3.34]
* citF-2 (LBFF_1725): Citrate lyase alpha subunit, acetyl-ACP:citrate ACP transferase [K01643; EC 2.8.3.10]
* LBFF_1033: Citrate lyase alpha subunit [K01643; EC 2.8.3.10]
* citXG-2 (LBFF_1724): CitXG protein [K13927; EC 2.7.7.61, 2.4.2.52]
* citXG-1 (LBFF_1031): Triphosphoribosyl-dephospho-CoA synthase [K13927; EC 2.7.7.61, 2.4.2.52]
* LBFF_1729: Malate dehydrogenase (Oxaloacetate-decarboxylating) (NADP(+)) [K00027; EC 1.1.1.38]
* LBFF_1167: Nitrate reductase, alpha subunit [K00370; EC 1.7.5.1, 1.7.99.-]
* LBFF_1166: Nitrate reductase beta subunit [K00371; EC 1.7.5.1, 1.7.99.-]
* LBFF_1164: Nitrate reductase gamma subunit [K00374; EC 1.7.5.1, 1.7.99.-]
* LBFF_1165: Nitrate reductase delta subunit [K00373]
* LBFF_1175: Sensor histidine kinase [K07683; EC 2.7.13.3]
* LBFF_1176: Two component transcriptional regulator, LuxR family [K07696]
* LBFF_1174: NreA protein [K10851]
* LBFF_1388: Glutamine synthetase [K01915; EC 6.3.1.2]
* LBFF_1081: Acetyl-CoA acetyltransferase [K00626; EC 2.3.1.9]
* LBFF_0317: Two-component response regulator [K07719]
* LBFF_0292: Cytochrome d ubiquinol oxidase, subunit I [K00425; EC 7.1.1.7]
* LBFF_0293: Cytochrome d ubiquinol oxidase, subunit II [K00426; EC 7.1.1.7]
* LBFF_0226: Protein tyrosine phosphatase [K25307; EC 3.1.3.48]

The pathway described above: Two-component system - Limosilactobacillus fermentum F-6
KEGG pathway lff02020
Class: Environmental Information Processing > Signal transduction
